Organism: Mus musculus
Source: Rat Genome Database disease ontology annotations
Evidence codes: ISO sequence orthology

Genes annotated directly (1):
- Vma12 (vacuolar ATPase assembly factor VMA12): ISO from OMIM; ISO from ClinVar PMID:25741868

Disease: congenital disorder of glycosylation type IIp
A congenital disorder of glycosylation type II that has material basis in an autosomal recessive mutation of the TMEM199 gene on chromosome 17q11.2.
Identifier: DOID:0070268
Synonyms: carbohydrate deficient glycoprotein syndrome type IIp; CDG2P; CDG IIp; CDGIIp; CDG syndrome type IIp; congenital disorder of glycosylation type 2P
Parent terms: is a congenital disorder of glycosylation type II; is a autosomal recessive disease
